CoA synthesis in Odoribacter laneus YIT 12061
Subsystem of AGORA2 Odoribacter laneus YIT 12061, a genome-scale metabolic model of Odoribacter laneus YIT 12061, version 2.01. It holds 12 reactions and 11 genes.
Reactions are grouped by the subsystem they have in other AGORA2 strains.

1. acyl-carrier protein synthase, EC 2.7.8.7
   apoprotein + CoA → acyl carrier protein + H+ + adenosine 3,5-bismonophosphate(4-)  (cytoplasm)
   Genes: g.27487.CDS.47

2. ATP:Pantothenate 4-Phosphotransferase, EC 2.7.1.33
   ATP + pantetheine ⇌ ADP + H+ + Pantetheine 4-phosphate  (cytoplasm)
   Genes: 742817.3.3219_9.peg

3. Phosphopantetheine Adenylyltransferase (Ec 2.7.7.3)
   ATP + H+ + Pantetheine 4-phosphate → Dephospho-CoA + Diphosphate  (cytoplasm)
   Genes: 742817.3.183_15.peg or 742817.3.2057_16.peg

4. Dephospho Coenzyme A Kinase, EC 2.7.1.24
   ATP + Dephospho-CoA → ADP + CoA + H+  (cytoplasm)
   Genes: 742817.3.1494_12.peg

5. 2 dehydropantoate formaldehyde lyase 3 methyl 2 oxobutanoate forming
   2-Dehydropantoate ⇌ 3-methyl-2-oxobutanoate + formaldehyde  (cytoplasm)
   Genes: g.27487.CDS.1195

6. 3-methyl-2-oxobutanoate hydroxymethyltransferase, EC 2.1.2.11
   3-methyl-2-oxobutanoate + H2O + 5,10-Methylenetetrahydrofolate → 2-Dehydropantoate + 5,6,7,8-Tetrahydrofolate  (cytoplasm)
   Genes: 742817.3.1256.peg

7. 2 dehydropantoate 2 reductase, EC 1.1.1.169
   2-Dehydropantoate + H+ + NADPH ⇌ NADP+ + (R)-Pantoate  (cytoplasm)
   Genes: g.27487.CDS.2072

8. pantothenate synthase, EC 6.3.2.1
   beta-alanine + ATP + (R)-Pantoate → AMP + H+ + (R)-Pantothenate + Diphosphate  (cytoplasm)
   Genes: 742817.3.2605.peg

9. Pantothenate Kinase, EC 2.7.1.33
   ATP + (R)-Pantothenate → D-4-Phosphopantothenate + ADP + H+  (cytoplasm)
   Genes: 742817.3.3219_9.peg

10. Phosphopantothenate-Cysteine Ligase, EC 6.3.2.-, 6.3.2.5
   D-4-Phosphopantothenate + ATP + L-cysteine → N-((R)-4-Phosphopantothenoyl)-L-cysteine + AMP + H+ + Diphosphate  (cytoplasm)
   Genes: 742817.3.peg.2670

11. Phosphopantothenoylcysteine Decarboxylase, EC 4.1.1.36
   N-((R)-4-Phosphopantothenoyl)-L-cysteine + H+ → CO2 + Pantetheine 4-phosphate  (cytoplasm)
   Genes: 742817.3.2670.peg

12. (R)-4-Phosphopantothenate:L-Cysteine Ligase Ec:6.3.2.5
   D-4-Phosphopantothenate + CTP + L-cysteine → N-((R)-4-Phosphopantothenoyl)-L-cysteine + CMP + H+ + Diphosphate  (cytoplasm)
   Genes: 742817.3.2670.peg